(S)-allantoin degradation in Myripristis murdjan

Class: Nitrogen metabolism. Proteins placed by automatic annotation (unreviewed entries).

Sub-pathway: allantoate from (S)-allantoin
Step 1 of 1: allantoinase (EC 3.5.2.5). Genes: zgc:103559 (A0A668AAR0)
  (S)-allantoin + H2O = allantoate + H(+) [RHEA:17029]
